MapMan bin: External stimuli response > pathogen > pattern-triggered immunity (PTI) network > fungal elicitor response > CERK1-LYK5 chitin receptor complex > component CERK1
Species: Solanum lycopersicum
Database: MapMan bin assignment (PLAZA 5.0)
Identifier: 26.9.1.2.1.2
Parent bin: External stimuli response > pathogen > pattern-triggered immunity (PTI) network > fungal elicitor response > CERK1-LYK5 chitin receptor complex

Genes assigned to this bin (4):
LYK1, Lyk13, Solyc02g081040.4, Solyc02g081050.4
